Pathway: Valine, leucine and isoleucine biosynthesis - Geobacillus thermodenitrificans
KEGG pathway gtn00290
Organism: Geobacillus thermodenitrificans (Prokaryotes > Bacteria > Bacilli > Geobacillus)
Genes are placed on KEGG's reference pathway by orthology. The organism may not use every step.
Class: Metabolism > Amino acid metabolism

[Valine/isoleucine biosynthesis, pyruvate => valine / 2-oxobutanoate => isoleucine (module M00019, complete in this genome)]
(1) Pyruvate => (S)-2-Acetolactate. (S)-2-Acetolactate + CO2 <=> 2 Pyruvate (R00226, EC 2.2.1.6). Catalysed by acetolactate synthase I/II/III large subunit: GTNG_1949, GTNG_0348, GTNG_2590, GTNG_0651; acetolactate synthase I/III small subunit: GTNG_2589.
(2) (S)-2-Acetolactate <=> 3-Hydroxy-3-methyl-2-oxobutanoic acid (R05071, EC 1.1.1.86). Catalysed by ketol-acid reductoisomerase: GTNG_2588.
(3) 3-Hydroxy-3-methyl-2-oxobutanoic acid <=> (R)-2,3-Dihydroxy-3-methylbutanoate. (R)-2,3-Dihydroxy-3-methylbutanoate + NADP+ <=> 3-Hydroxy-3-methyl-2-oxobutanoic acid + NADPH + H+ (R04440, EC 1.1.1.86). Catalysed by ketol-acid reductoisomerase: GTNG_2588.
Alternative to steps 2-3: (S)-2-Acetolactate => (R)-2,3-Dihydroxy-3-methylbutanoate. (R)-2,3-Dihydroxy-3-methylbutanoate + NADP+ <=> (S)-2-Acetolactate + NADPH + H+ (R04439, EC 1.1.1.86). Catalysed by ketol-acid reductoisomerase: GTNG_2588.
(4) (R)-2,3-Dihydroxy-3-methylbutanoate => 3-Methyl-2-oxobutanoic acid. (R)-2,3-Dihydroxy-3-methylbutanoate <=> 3-Methyl-2-oxobutanoic acid + H2O (R04441, EC 4.2.1.9). Catalysed by dihydroxy-acid dehydratase: GTNG_1931, ilvD (GTNG_1868).
(5) 3-Methyl-2-oxobutanoic acid => L-Valine. L-Valine + 2-Oxoglutarate <=> 3-Methyl-2-oxobutanoic acid + L-Glutamate (R01214, EC 2.6.1.42). Catalysed by branched-chain amino acid aminotransferase: GTNG_2591.
(6) New starting compound: 2-Oxobutanoate => (S)-2-Aceto-2-hydroxybutanoate. Pyruvate + 2-Oxobutanoate <=> (S)-2-Aceto-2-hydroxybutanoate + CO2 (R08648, EC 2.2.1.6). Catalysed by acetolactate synthase I/II/III large subunit: GTNG_1949, GTNG_0348, GTNG_2590, GTNG_0651; acetolactate synthase I/III small subunit: GTNG_2589.
(7) (S)-2-Aceto-2-hydroxybutanoate <=> (R)-3-Hydroxy-3-methyl-2-oxopentanoate (R05069, EC 1.1.1.86). Catalysed by ketol-acid reductoisomerase: GTNG_2588.
(8) (R)-3-Hydroxy-3-methyl-2-oxopentanoate <=> (R)-2,3-Dihydroxy-3-methylpentanoate. (R)-2,3-Dihydroxy-3-methylpentanoate + NADP+ <=> (R)-3-Hydroxy-3-methyl-2-oxopentanoate + NADPH + H+ (R05068, EC 1.1.1.86). Catalysed by ketol-acid reductoisomerase: GTNG_2588.
(9) (R)-2,3-Dihydroxy-3-methylpentanoate => (S)-3-Methyl-2-oxopentanoic acid. (R)-2,3-Dihydroxy-3-methylpentanoate <=> (S)-3-Methyl-2-oxopentanoic acid + H2O (R05070, EC 4.2.1.9). Catalysed by dihydroxy-acid dehydratase: GTNG_1931, ilvD.
(10) (S)-3-Methyl-2-oxopentanoic acid => L-Isoleucine. L-Isoleucine + 2-Oxoglutarate <=> (S)-3-Methyl-2-oxopentanoic acid + L-Glutamate (R02199, EC 2.6.1.42). Catalysed by branched-chain amino acid aminotransferase: GTNG_2591.

[Leucine biosynthesis, 2-oxoisovalerate => 2-oxoisocaproate (module M00432, complete in this genome)]
(1) 3-Methyl-2-oxobutanoic acid + Acetyl-CoA => alpha-Isopropylmalate. alpha-Isopropylmalate + CoA <=> Acetyl-CoA + 3-Methyl-2-oxobutanoic acid + H2O (R01213, EC 2.3.3.13). Catalysed by 2-isopropylmalate synthase: GTNG_2587.
(2) alpha-Isopropylmalate <=> (2R,3S)-3-Isopropylmalate. alpha-Isopropylmalate <=> 2-Isopropylmaleate + H2O (R03968, EC 4.2.1.33). Catalysed by 3-isopropylmalate/(R)-2-methylmalate dehydratase large subunit: GTNG_2585; 3-isopropylmalate/(R)-2-methylmalate dehydratase small subunit: GTNG_2584. Then: (2R,3S)-3-Isopropylmalate <=> 2-Isopropylmaleate + H2O (R04001, EC 4.2.1.33). Catalysed by 3-isopropylmalate/(R)-2-methylmalate dehydratase large subunit: GTNG_2585; 3-isopropylmalate/(R)-2-methylmalate dehydratase small subunit: GTNG_2584.
(3) (2R,3S)-3-Isopropylmalate => 4-Methyl-2-oxopentanoate. (2R,3S)-3-Isopropylmalate + NAD+ <=> (2S)-2-Isopropyl-3-oxosuccinate + NADH + H+ (R04426, EC 1.1.1.85). Catalysed by 3-isopropylmalate dehydrogenase: GTNG_2586. Then: 4-Methyl-2-oxopentanoate + CO2 <=> (2S)-2-Isopropyl-3-oxosuccinate (R01652). Non-enzymatic.

[Isoleucine biosynthesis, pyruvate => 2-oxobutanoate (module M00535, partly present)]
(1) Pyruvate => (R)-2-Methylmalate. Reaction R07399. No gene is listed for this step.
(2) (R)-2-Methylmalate => 2-Methylmaleate. (R)-2-Methylmalate <=> 2-Methylmaleate + H2O (R03896, EC 4.2.1.35). Catalysed by 3-isopropylmalate/(R)-2-methylmalate dehydratase large subunit: GTNG_2585; 3-isopropylmalate/(R)-2-methylmalate dehydratase small subunit: GTNG_2584.
(3) 2-Methylmaleate => D-erythro-3-Methylmalate. 2-Methylmaleate + H2O <=> D-erythro-3-Methylmalate (R03898, EC 4.2.1.35). Catalysed by 3-isopropylmalate/(R)-2-methylmalate dehydratase large subunit: GTNG_2585; 3-isopropylmalate/(R)-2-methylmalate dehydratase small subunit: GTNG_2584.
(4) D-erythro-3-Methylmalate => 2-Oxobutanoate. 2-Oxobutanoate + CO2 + NADH + H+ <=> D-erythro-3-Methylmalate + NAD+ (R00994, EC 1.1.1.85). Catalysed by 3-isopropylmalate dehydrogenase: GTNG_2586.

[Further reactions]
L-Threonine => 2-Oxobutanoate. L-Threonine <=> 2-Oxobutanoate + Ammonia (R00996, EC 4.3.1.19). Catalysed by threonine dehydratase: GTNG_2276, GTNG_1440, GTNG_1668.
3-Methyl-2-oxobutanoic acid => L-Valine. L-Valine + H2O + NAD+ <=> 3-Methyl-2-oxobutanoic acid + Ammonia + NADH + H+ (R01434, EC 1.4.1.9). Catalysed by leucine dehydrogenase: GTNG_2310.
(S)-3-Methyl-2-oxopentanoic acid => L-Isoleucine. L-Isoleucine + NAD+ + H2O <=> (S)-3-Methyl-2-oxopentanoic acid + Ammonia + NADH + H+ (R02196, EC 1.4.1.9). Catalysed by leucine dehydrogenase: GTNG_2310.
L-Leucine <=> 4-Methyl-2-oxopentanoate. L-Leucine + H2O + NAD+ <=> 4-Methyl-2-oxopentanoate + Ammonia + NADH + H+ (R01088, EC 1.4.1.9). Catalysed by leucine dehydrogenase: GTNG_2310.
L-Leucine <=> 4-Methyl-2-oxopentanoate. L-Leucine + 2-Oxoglutarate <=> 4-Methyl-2-oxopentanoate + L-Glutamate (R01090, EC 2.6.1.42). Catalysed by branched-chain amino acid aminotransferase: GTNG_2591.

[Modules complete in this genome]
Valine/isoleucine biosynthesis, pyruvate => valine / 2-oxobutanoate => isoleucine (M00019)
Isoleucine biosynthesis, threonine => 2-oxobutanoate => isoleucine (M00570)
Leucine biosynthesis, 2-oxoisovalerate => 2-oxoisocaproate (M00432)
